A KEGG organism pathway
Organism: Nitrosomonas ureae (Prokaryotes > Bacteria > Betaproteobacteria > Nitrosomonas)
Projected from a reference pathway through KEGG orthologs, so not all of it need apply to this organism.

[Reaction sequence 1 (genes listed for only part of it)]
1) Tetrahydrofolate <=> 5,10-Methylenetetrahydrofolate. 5,10-Methylenetetrahydrofolate + Glycine + H2O <=> Tetrahydrofolate + L-Serine (R00945, EC 2.1.2.1). Catalysed by glycine hydroxymethyltransferase: glyA (ATY38_05925).
2) 5,10-Methylenetetrahydrofolate <=> 5,10-Methenyltetrahydrofolate. 5,10-Methylenetetrahydrofolate + NADP+ <=> 5,10-Methenyltetrahydrofolate + NADPH (R01220, EC 1.5.1.5). Catalysed by methylenetetrahydrofolate dehydrogenase (NADP+) / methenyltetrahydrofolate cyclohydrolase: ATY38_12910.
3) 5,10-Methenyltetrahydrofolate <=> 10-Formyltetrahydrofolate. 5,10-Methenyltetrahydrofolate + H2O <=> 10-Formyltetrahydrofolate + H+ (R01655, EC 3.5.4.9). Catalysed by methylenetetrahydrofolate dehydrogenase (NADP+) / methenyltetrahydrofolate cyclohydrolase: ATY38_12910.
4) 10-Formyltetrahydrofolate <=> Tetrahydrofolate. Reaction R00943. No gene is listed for this step.

[Further reactions]
  5-Methyltetrahydrofolate <=> Tetrahydrofolate. 5-Methyltetrahydrofolate + L-Homocysteine <=> Tetrahydrofolate + L-Methionine (R00946, EC 2.1.1.13). Catalysed by 5-methyltetrahydrofolate--homocysteine methyltransferase: ATY38_03635.
  Tetrahydrofolate <=> 5,10-Methylenetetrahydrofolate. [Protein]-S8-aminomethyldihydrolipoyllysine + Tetrahydrofolate <=> Dihydrolipoylprotein + 5,10-Methylenetetrahydrofolate + Ammonia (R04125, EC 2.1.2.10). Catalysed by glycine cleavage system T protein (aminomethyltransferase): ATY38_10555.
  5,10-Methylenetetrahydrofolate <=> Dihydrofolate. dUMP + 5,10-Methylenetetrahydrofolate <=> Dihydrofolate + dTMP (R02101, EC 2.1.1.45). Catalysed by thymidylate synthase: ATY38_08265.
  Dihydrofolate <=> Tetrahydrofolate. Tetrahydrofolate + NAD+ <=> Dihydrofolate + NADH + H+ (R00936, EC 1.5.1.3). Catalysed by dihydrofolate reductase: ATY38_08270.
  Dihydrofolate <=> Tetrahydrofolate. Tetrahydrofolate + NADP+ <=> Dihydrofolate + NADPH + H+ (R00939, EC 1.5.1.3). Catalysed by dihydrofolate reductase: ATY38_08270.
  5,10-Methylenetetrahydrofolate => 5-Methyltetrahydrofolate. 5-Methyltetrahydrofolate + NAD+ <=> 5,10-Methylenetetrahydrofolate + NADH + H+ (R07168, EC 1.5.1.54). Catalysed by methylenetetrahydrofolate reductase (NADH): ATY38_12900.
  5,10-Methenyltetrahydrofolate => Folinic acid. Folinic acid <=> 5,10-Methenyltetrahydrofolate + H2O (R02300, EC 2.1.2.10). Catalysed by glycine cleavage system T protein (aminomethyltransferase): ATY38_10555.
  Folinic acid => 5,10-Methenyltetrahydrofolate. ATP + Folinic acid + H+ <=> ADP + Orthophosphate + 5,10-Methenyltetrahydrofolate (R02301, EC 6.3.3.2). Catalysed by 5-formyltetrahydrofolate cyclo-ligase: ATY38_15070.
  5,10-Methenyltetrahydrofolate => Tetrahydrofolate. 5'-Phosphoribosylglycinamide + 5,10-Methenyltetrahydrofolate + H2O <=> 5'-Phosphoribosyl-N-formylglycinamide + Tetrahydrofolate (R04326, EC 2.1.2.2). Catalysed by phosphoribosylglycinamide formyltransferase 1: ATY38_02385.
  10-Formyltetrahydrofolate => Tetrahydrofolate. L-Methionyl-tRNA + 10-Formyltetrahydrofolate <=> Tetrahydrofolate + N-Formylmethionyl-tRNA (R03940, EC 2.1.2.9). Catalysed by methionyl-tRNA formyltransferase: ATY38_05580.
  10-Formyltetrahydrofolate <=> Tetrahydrofolate. 10-Formyltetrahydrofolate + 5'-Phosphoribosylglycinamide <=> Tetrahydrofolate + 5'-Phosphoribosyl-N-formylglycinamide (R04325, EC 2.1.2.2). Catalysed by phosphoribosylglycinamide formyltransferase 1: ATY38_02385.
  10-Formyltetrahydrofolate <=> Tetrahydrofolate. 10-Formyltetrahydrofolate + 1-(5'-Phosphoribosyl)-5-amino-4-imidazolecarboxamide <=> Tetrahydrofolate + 1-(5'-Phosphoribosyl)-5-formamido-4-imidazolecarboxamide (R04560, EC 2.1.2.3). Catalysed by phosphoribosylaminoimidazolecarboxamide formyltransferase / IMP cyclohydrolase: purH (ATY38_11430).
  Folate => Tetrahydrofolate. Tetrahydrofolate + 2 NAD+ <=> Folate + 2 NADH + 2 H+ (R00937, EC 1.5.1.3). Catalysed by dihydrofolate reductase: ATY38_08270.
  Folate => Tetrahydrofolate. Tetrahydrofolate + 2 NADP+ <=> Folate + 2 NADPH + 2 H+ (R00940, EC 1.5.1.3). Catalysed by dihydrofolate reductase: ATY38_08270.
  Folate <=> Dihydrofolate. Dihydrofolate + NAD+ <=> Folate + NADH + H+ (R02235, EC 1.5.1.3). Catalysed by dihydrofolate reductase: ATY38_08270.
  Folate <=> Dihydrofolate. Dihydrofolate + NADP+ <=> Folate + NADPH + H+ (R02236, EC 1.5.1.3). Catalysed by dihydrofolate reductase: ATY38_08270.

Name of this pathway: One carbon pool by folate - Nitrosomonas ureae
KEGG pathway nur00670
Class: Metabolism > Metabolism of cofactors and vitamins

[Modules complete in this genome]
  Tetrahydrofolate biosynthesis, GTP => THF (M00126)
  Glycine cleavage system (M00621)
